Organism: Companilactobacillus mindensis DSM 14500. Proteins placed by automatic annotation (unreviewed entries).

Sub-pathway: GMP from guanine
Step 1 of 1: hypoxanthine phosphoribosyltransferase (EC 2.4.2.8). Genes: FD29_GL000595 (A0A0R1QG83)
  IMP + diphosphate = hypoxanthine + 5-phospho-alpha-D-ribose 1-diphosphate [RHEA:17973]
  GMP + diphosphate = guanine + 5-phospho-alpha-D-ribose 1-diphosphate [RHEA:25424]

Pathway: GMP biosynthesis via salvage pathway (purine metabolism) in Companilactobacillus mindensis DSM 14500.
